Organism: Zea mays
Source: MapMan bin assignment (PLAZA 5.0)

Biosynthesis (11):
LOC103649706, LOC103639891, LOC100192046, LOC100384451, LOC103627678, LOC103634607, LOC103634857, LOC100275601, LOC100191500, LOC100304383, LOC100278639

Modification and degradation (35):
- LOC100282597 (uncharacterized LOC100282597)
- LOC100283569 (glyoxal oxidase)
- LOC100272556 (Beta-galactosidase 1)
- LOC100382452 (uncharacterized LOC100382452)
- LOC100274607 (beta-galactosidase 15)
- Zm00001eb088900
- LOC103639582 (beta-galactosidase 5)
- Zm00001eb294220
- LOC100382081 (uncharacterized LOC100382081)
- LOC103635853 (Inner membrane protein oxaA)
- LOC100383586 (putative DUF231 domain containing family protein)
- LOC100193890 (alpha-L-arabinofuranosidase 1)
- LOC100279996 (Beta-D-xylosidase 4)
- Zm00001eb294210
- LOC100384558 (uncharacterized LOC100384558)
- LOC100191418 (putative O-Glycosyl hydrolase superfamily protein)
- LOC100382034 (beta-galactosidase)
- LOC103654804 (beta-galactosidase 4)
- LOC103635877 (uncharacterized LOC103635877)
- LOC100193089 (uncharacterized LOC100193089)
- LOC103646920 (probable beta-D-xylosidase 7)
- LOC103654454 (probable beta-D-xylosidase 7)
- LOC103638806 (probable beta-D-xylosidase 2)
- LOC100194296 (uncharacterized LOC100194296)
- LOC100502339 (putative O-Glycosyl hydrolase superfamily protein)
- LOC100280070 (putative O-Glycosyl hydrolase superfamily protein)
- LOC100279948 (beta-galactosidase)
- LOC100383352 (Beta-galactosidase 11)
- LOC103652835 (alpha-L-arabinofuranosidase 1-like)
- LOC103634588 (alpha-L-arabinofuranosidase 1)
- LOC100381616 (uncharacterized LOC100381616)
- LOC100279508 (uncharacterized LOC100279508)
- LOC100191631 (beta-galactosidase)
- LOC103635629 (beta-galactosidase 7)
- LOC103651681 (protein trichome birefringence-like 11)

MapMan bin: Cell wall organisation > pectin > rhamnogalacturonan I
Identifier: 21.3.2
Parent bin: Cell wall organisation > pectin
Child terms with annotated genes: Cell wall organisation > pectin > rhamnogalacturonan I > biosynthesis (11); Cell wall organisation > pectin > rhamnogalacturonan I > modification and degradation (35)
